Biosynthesis of various plant secondary metabolites - Providencia manganoxydans
KEGG pathway pmag00999
Organism: Providencia manganoxydans (Prokaryotes > Bacteria > Enterobacteria > Providencia)
Projected from a reference pathway through KEGG orthologs, so not all of it need apply to this organism.
Only part of this genome's gene assignments is listed here.
Class: Metabolism > Biosynthesis of other secondary metabolites

## Reactions
L-Methionine => S-Adenosyl-L-methionine. Orthophosphate + Diphosphate + S-Adenosyl-L-methionine <=> ATP + L-Methionine + H2O (R00177, EC 2.5.1.6). Catalysed by S-adenosylmethionine synthetase: metK (JI723_06175).
3-Dehydroshikimate => 3,5-Dehydroshikimate. 3-Dehydroshikimate + NADP+ <=> 3,5-Dehydroshikimate + NADPH + H+ (R12885, EC 1.1.1.25). Catalysed by shikimate dehydrogenase: aroE (JI723_18855).
